3-deoxy-D-manno-octulosonate biosynthesis in Litorivivens lipolytica

Class: Carbohydrate biosynthesis. Proteins placed by automatic annotation (unreviewed entries).

Sub-pathway: 3-deoxy-D-manno-octulosonate from D-ribulose 5-phosphate
Step 2 of 3: 3-deoxy-8-phosphooctulonate synthase (EC 2.5.1.55). Genes: kdsA (FHR99_000264, A0A7W4W228)
  D-arabinose 5-phosphate + phosphoenolpyruvate + H2O = 3-deoxy-alpha-D-manno-2-octulosonate-8-phosphate + phosphate [RHEA:14053]
